# beta-Lactam resistance - Yersinia entomophaga
KEGG pathway yeg01501
Organism: Yersinia entomophaga (Prokaryotes > Bacteria > Enterobacteria > Yersinia)
Genes are placed on KEGG's reference pathway by orthology. The organism may not use every step.
Class: Human Diseases > Drug resistance: antimicrobial

[Interactions and regulation (reference wiring, genes placed by orthology)]
PL78_19055 [ompF]/PL78_02730 [ompF] activates beta-Lactam antibiotics.
beta-Lactam antibiotics inhibits mrcA, PL78_01120 [mrdA], PL78_13960 [ftsI]/PL78_18565 [ftsI] and the complex of PL78_00585 [acrB] + PL78_00590 [acrA] + PL78_09880 [tolC].
beta-Lactam antibiotics indirectly activates ampG and oppB group (oppB, oppD, PL78_04820 [oppA], PL78_04825 [oppA], PL78_05620 [oppA], PL78_04835 [oppC], PL78_04845 [oppF]).
oppB group indirectly activates PL78_03175 [nagZ].
ampG indirectly activates PL78_03175 [nagZ].
PL78_16930 [ompC] activates beta-Lactam antibiotics.
PL78_04590 [penP] inhibits beta-Lactam antibiotics.

[Genes]
PL78_19055: porin [K09476]
PL78_02730: porin [K09476]
PL78_16930: membrane protein [K09475]
ampG (PL78_00430): muropeptide transporter [K08218]
PL78_03175: hypothetical protein [K01207; EC 3.2.1.52]
PL78_04820: peptide ABC transporter substrate-binding protein [K15580]
PL78_04825: peptide ABC transporter substrate-binding protein [K15580]
PL78_05620: peptide ABC transporter substrate-binding protein [K15580]
oppB (PL78_04830): oligopeptide transporter permease [K15581]
PL78_04835: peptide ABC transporter permease [K15582]
oppD (PL78_04840): oligopeptide transporter ATP-binding component [K15583]
PL78_04845: peptide ABC transporter ATP-binding protein [K10823]
PL78_04590: beta-lactamase [K17836; EC 3.5.2.6]
PL78_00590: multidrug transporter [K03585]
PL78_00585: multidrug transporter [K18138]
PL78_09880: membrane protein [K12340]
mrcA (PL78_11640): penicillin-binding protein 1A [K05366; EC 2.4.99.28, 3.4.16.4]
PL78_01120: penicillin-binding protein 2 [K05515; EC 3.4.16.4]
PL78_13960: cell division protein FtsI [K03587; EC 3.4.16.4]
PL78_18565: cell division protein FtsI [K03587; EC 3.4.16.4]
